Organism: Brassica oleracea
Source: MapMan bin assignment (PLAZA 5.0)

Genes assigned to this bin (35):
BolC5t32234H, BolC7t42240H, BolC1t02080H, BolC2t11700H, BolC7t44419H, BolC3t16571H, BolC2t07525H, BolC9t58963H, BolC3t13261H, BolC4t21651H, BolC9t57752H, BolC9t59116H, BolC9t57809H, BolC8t47075H, BolC9t53620H, BolC7t44810H, BolC3t19591H, BolC8t47430H, BolC2t07575H, BolC5t31396H, BolC6t38861H, BolC5t34621H, BolC5t31235H, BolC1t04188H, BolC2t06724H,
BolC2t06616H, BolC1t05540H, BolC7t45947H, BolC7t42383H, BolC2t08572H, BolC6t38883H, BolC9t58962H, BolC3t19718H, BolC4t26998H, BolC7t42374H

MapMan bin: RNA biosynthesis > transcriptional regulation > C2C2 transcription factor superfamily > transcription factor (BBX-CO)
Identifier: 15.5.1.2
Parent bin: RNA biosynthesis > transcriptional regulation > C2C2 transcription factor superfamily
